Porphyrin metabolism - Macrococcus armenti
KEGG pathway mary00860
Organism: Macrococcus armenti (Prokaryotes > Bacteria > Bacilli > Macrococcus)
Genes are placed on KEGG's reference pathway by orthology. The organism may not use every step.
Class: Metabolism > Metabolism of cofactors and vitamins

Porphyrins are a group of chemical compounds with the backbone ring structure consisting of four linked pyrrole units. Metal complexes of porphyrins, as well as those of corrinoids with the one-carbon shorter ring structure, play important biological roles. They include iron-containing heme, magnesium-containing chlorophyll, nickel-containing coenzyme F430 and cobalt-containing cobamide (such as vitamin B12 coenzyme) as shown in this map.

Heme biosynthesis, bacteria, glutamyl-tRNA => coproporphyrin III => heme (module M00926, complete in this genome)
1. L-Glutamyl-tRNA(Glu) => (S)-4-Amino-5-oxopentanoate. L-Glutamyl-tRNA(Glu) + NADPH + H+ <=> (S)-4-Amino-5-oxopentanoate + tRNA(Glu) + NADP+ (R04109, EC 1.2.1.70). Catalysed by glutamyl-tRNA reductase: hemA (LAU42_07025).
2. (S)-4-Amino-5-oxopentanoate => 5-Aminolevulinate. 5-Aminolevulinate <=> (S)-4-Amino-5-oxopentanoate (R02272, EC 5.4.3.8). Catalysed by glutamate-1-semialdehyde 2,1-aminomutase: LAU42_09360, hemL (LAU42_07000).
3. 5-Aminolevulinate => Porphobilinogen. 2 5-Aminolevulinate <=> Porphobilinogen + 2 H2O (R00036, EC 4.2.1.24). Catalysed by porphobilinogen synthase: hemB (LAU42_07005).
4. Porphobilinogen => Hydroxymethylbilane. 4 Porphobilinogen + H2O <=> Hydroxymethylbilane + 4 Ammonia (R00084, EC 2.5.1.61). Catalysed by hydroxymethylbilane synthase: hemC (LAU42_07015).
5. Hydroxymethylbilane => Uroporphyrinogen III. Hydroxymethylbilane <=> Uroporphyrinogen III + H2O (R03165, EC 4.2.1.75). Catalysed by uroporphyrinogen-III synthase: LAU42_07010.
6. Uroporphyrinogen III => Coproporphyrinogen III. Uroporphyrinogen III <=> Coproporphyrinogen III + 4 CO2 (R03197, EC 4.1.1.37). Catalysed by uroporphyrinogen decarboxylase: hemE (LAU42_08590).
7. Coproporphyrinogen III => Coproporphyrin III. Coproporphyrinogen III + 3 Oxygen <=> Coproporphyrin III + 3 Hydrogen peroxide (R04178, EC 1.3.3.15). Catalysed by protoporphyrinogen/coproporphyrinogen III oxidase: LAU42_08580.
8. Coproporphyrin III => Fe-coproporphyrin III. Fe-coproporphyrin III + 2 H+ <=> Coproporphyrin III + Fe2+ (R11329, EC 4.99.1.9). Catalysed by protoporphyrin/coproporphyrin ferrochelatase: hemH (LAU42_08585).
9. Fe-coproporphyrin III => Heme. Fe-coproporphyrin III + 2 Hydrogen peroxide <=> Heme + 2 CO2 + 4 H2O (R11522, EC 1.3.98.5). Catalysed by hydrogen peroxide-dependent heme synthase: LAU42_10970.

Heme biosynthesis, plants and bacteria, glutamate => heme (module M00121, partly present)
1. L-Glutamate => L-Glutamyl-tRNA(Glu). Reaction R05578. No gene is listed for this step.
2. L-Glutamyl-tRNA(Glu) => (S)-4-Amino-5-oxopentanoate. Reaction R04109 (hemA), as in step 1 of module M00926.
3. (S)-4-Amino-5-oxopentanoate => 5-Aminolevulinate. Reaction R02272 (LAU42_09360, hemL), as in step 2 of module M00926.
4. 5-Aminolevulinate => Porphobilinogen. Reaction R00036 (hemB), as in step 3 of module M00926.
5. Porphobilinogen => Hydroxymethylbilane. Reaction R00084 (hemC), as in step 4 of module M00926.
6. Hydroxymethylbilane => Uroporphyrinogen III. Reaction R03165 (LAU42_07010), as in step 5 of module M00926.
7. Uroporphyrinogen III => Coproporphyrinogen III. Reaction R03197 (hemE), as in step 6 of module M00926.
8. Coproporphyrinogen III => Protoporphyrinogen IX. Coproporphyrinogen III + 2 S-Adenosyl-L-methionine <=> Protoporphyrinogen IX + 2 CO2 + 2 L-Methionine + 2 5'-Deoxyadenosine (R06895, EC 1.3.98.3). Catalysed by oxygen-independent coproporphyrinogen III oxidase: LAU42_08650.
9. Protoporphyrinogen IX => Protoporphyrin. Protoporphyrinogen IX + 3 Oxygen <=> Protoporphyrin + 3 Hydrogen peroxide (R03222, EC 1.3.3.4). Catalysed by protoporphyrinogen/coproporphyrinogen III oxidase: LAU42_08580.
10. Protoporphyrin => Heme. Protoporphyrin + Fe2+ <=> Heme + 2 H+ (R00310, EC 4.98.1.1). Catalysed by protoporphyrin/coproporphyrin ferrochelatase: hemH.

Siroheme biosynthesis, glutamyl-tRNA => siroheme (module M00846, partly present)
1. L-Glutamyl-tRNA(Glu) => (S)-4-Amino-5-oxopentanoate. Reaction R04109 (hemA), as in step 1 of module M00926.
2. (S)-4-Amino-5-oxopentanoate => 5-Aminolevulinate. Reaction R02272 (LAU42_09360, hemL), as in step 2 of module M00926.
3. 5-Aminolevulinate => Porphobilinogen. Reaction R00036 (hemB), as in step 3 of module M00926.
4. Porphobilinogen => Hydroxymethylbilane. Reaction R00084 (hemC), as in step 4 of module M00926.
5. Hydroxymethylbilane => Uroporphyrinogen III. Reaction R03165 (LAU42_07010), as in step 5 of module M00926.
6. Uroporphyrinogen III => Precorrin 2. 2 S-Adenosyl-L-methionine + Uroporphyrinogen III <=> 2 S-Adenosyl-L-homocysteine + Precorrin 2 (R03194, EC 2.1.1.107). Catalysed by uroporphyrin-III C-methyltransferase: cobA (LAU42_07515).
7. Precorrin 2 => Sirohydrochlorin. Precorrin 2 + NAD+ <=> Sirohydrochlorin + NADH + H+ (R03947, EC 1.3.1.76). Catalysed by precorrin-2 dehydrogenase: LAU42_07530.
8. Sirohydrochlorin => Siroheme. Reaction R02864. No gene is listed for this step.

Further reactions
  Fe-coproporphyrin III => Heme. Fe-coproporphyrin III + 2 S-Adenosyl-L-methionine <=> Heme + 2 CO2 + 2 5'-Deoxyadenosine + 2 L-Methionine (R12002, EC 1.3.98.6). Catalysed by AdoMet-dependent heme synthase: LAU42_00285.
  Uroporphyrinogen I => Coproporphyrinogen I. Uroporphyrinogen I <=> Coproporphyrinogen I + 4 CO2 (R04972, EC 4.1.1.37). Catalysed by uroporphyrinogen decarboxylase: hemE.
  Heme => Heme O. Heme + H2O + trans,trans-Farnesyl diphosphate <=> Heme O + Diphosphate (R07411, EC 2.5.1.141). Catalysed by heme o synthase: cyoE (LAU42_04265).
  Heme O => Heme A. Heme O + H2O + 2 Acceptor <=> Heme A + 2 Reduced acceptor (R07412, EC 1.17.99.9). Catalysed by heme a synthase: LAU42_04260.
  Heme => 5-Oxo-delta-bilirubin + Fe2+. Heme + 5 Reduced acceptor + 4 Oxygen <=> 5-Oxo-delta-bilirubin + Fe2+ + Formaldehyde + 5 Acceptor + 4 H2O (R10468, EC 1.14.99.48). Catalysed by heme oxygenase (staphylobilin-producing): LAU42_01910.

Modules complete in this genome
  Heme biosynthesis, bacteria, glutamyl-tRNA => coproporphyrin III => heme (M00926)
